Heme O biosynthesis in Yoonia vestfoldensis

Class: Porphyrin-containing compound metabolism. Proteins placed by automatic annotation (unreviewed entries).

Sub-pathway: heme O from protoheme
Step 1 of 1: heme o synthase (EC 2.5.1.141). Genes: ctaB (LOKVESSMR4R_00694, A0A1Y0E9E1)
  heme b + (2E,6E)-farnesyl diphosphate + H2O = Fe(II)-heme o + diphosphate [RHEA:28070]
